L-isoleucine biosynthesis in Alishewanella aestuarii B11

Class: Amino-acid biosynthesis. Proteins placed by automatic annotation (unreviewed entries).

Sub-pathway: 2-oxobutanoate from L-threonine
Step 1 of 1: threonine ammonia-lyase (EC 4.3.1.19). Genes: ilvA (AEST_02130, J2IHF1)
  L-threonine = 2-oxobutanoate + NH4(+) [RHEA:22108]

Sub-pathway: L-isoleucine from 2-oxobutanoate
Step 1 of 4: acetolactate synthase (EC 2.2.1.6). Genes: AEST_02240 (J1Q668), AEST_02230 (J2IHF9), AEST_02100 (J2IIN5)
  2 pyruvate + H(+) = (2S)-2-acetolactate + CO2 [RHEA:25249]
Step 2 of 4: ketol-acid reductoisomerase (NADP(+)) (EC 1.1.1.86); ketol-acid reductoisomerase [NAD(P)(+)] (EC 1.1.1.383). Genes: ilvC (AEST_05770, J1YFA2)
  (2R)-2,3-dihydroxy-3-methylbutanoate + NADP(+) = (2S)-2-acetolactate + NADPH + H(+) [RHEA:22068]
  (2R,3R)-2,3-dihydroxy-3-methylpentanoate + NADP(+) = (S)-2-ethyl-2-hydroxy-3-oxobutanoate + NADPH + H(+) [RHEA:13493]
Step 3 of 4: dihydroxy-acid dehydratase (EC 4.2.1.9). Genes: ilvD (AEST_02120, J1QM34)
  (2R)-2,3-dihydroxy-3-methylbutanoate = 3-methyl-2-oxobutanoate + H2O [RHEA:24809]
  (2R,3R)-2,3-dihydroxy-3-methylpentanoate = (S)-3-methyl-2-oxopentanoate + H2O [RHEA:27694]
Step 4 of 4: branched-chain-amino-acid transaminase (EC 2.6.1.42). Genes: AEST_25970 (J2ID06)
  L-valine + 2-oxoglutarate = 3-methyl-2-oxobutanoate + L-glutamate [RHEA:24813]
  L-leucine + 2-oxoglutarate = 4-methyl-2-oxopentanoate + L-glutamate [RHEA:18321]
  L-isoleucine + 2-oxoglutarate = (S)-3-methyl-2-oxopentanoate + L-glutamate [RHEA:24801]
